2-deoxy-D-ribose 1-phosphate degradation in Geosporobacter subterraneus DSM 17957

Class: Carbohydrate degradation. Proteins placed by automatic annotation (unreviewed entries).

Sub-pathway: D-glyceraldehyde 3-phosphate and acetaldehyde from 2-deoxy-alpha-D-ribose 1-phosphate
Step 2 of 2: deoxyribose-phosphate aldolase (EC 4.1.2.4). Genes: deoC (SAMN02745975_01392, A0A1M6GXC0)
  2-deoxy-D-ribose 5-phosphate = D-glyceraldehyde 3-phosphate + acetaldehyde [RHEA:12821]
